Protein lipoylation via endogenous pathway in Providencia rustigianii DSM 4541

Class: Protein modification. Proteins placed by automatic annotation (unreviewed entries).

Sub-pathway: protein N(6)-(lipoyl)lysine from octanoyl-[acyl-carrier-protein]
Step 1 of 2: lipoyl(octanoyl) transferase (EC 2.3.1.181). Genes: lipB (PROVRUST_04745, D1NXV6)
  octanoyl-[ACP] + L-lysyl-[protein] = N(6)-octanoyl-L-lysyl-[protein] + holo-[ACP] + H(+) [RHEA:17665]
Step 2 of 2: lipoyl synthase (EC 2.8.1.8). Genes: lipA (PROVRUST_04746, D1NXV7)
  [[Fe-S] cluster scaffold protein carrying a second [4Fe-4S](2+) cluster] + N(6)-octanoyl-L-lysyl-[protein] + 2 oxidized [2Fe-2S]-[ferredoxin] + 2 S-adenosyl-L-methionine + 4 H(+) = [[Fe-S] cluster scaffold protein] + N(6)-[(R)-dihydrolipoyl]-L-lysyl-[protein] + 4 Fe(3+) + 2 hydrogen sulfide + 2 5'-deoxyadenosine + 2 L-methionine + 2 reduced [2Fe-2S]-[ferredoxin] [RHEA:16585]
